Organism: Colius striatus. Proteins placed by automatic annotation (unreviewed entries).

Member: hexokinase (EC 2.7.1.1); glucokinase (EC 2.7.1.2). Genes: N325_00734 (A0A091K0U3)
  D-glucose + ATP = D-glucose 6-phosphate + ADP + H(+) [RHEA:17825]
  a D-hexose + ATP = a D-hexose 6-phosphate + ADP + H(+) [RHEA:22740]
  D-fructose + ATP = D-fructose 6-phosphate + ADP + H(+) [RHEA:16125]

Pathway: hexose metabolism (carbohydrate metabolism) in Colius striatus.
